A KEGG organism pathway
Organism: Neisseria wadsworthii (Prokaryotes > Bacteria > Betaproteobacteria > Neisseria)
Derived from the reference map by orthology, which does not show that the pathway is active here.

[Interactions and regulation (reference wiring, genes placed by orthology)]
H3L96_08765 [cheA] activates H3L96_08760 [cheY] by phosphorylation.
H3L96_08755 [cheX] inhibits H3L96_08760 [cheY] by dephosphorylation.
D-Ribose activates rbsB.

[Genes]
rbsB (H3L96_04820): ribose ABC transporter substrate-binding protein RbsB [K10439]
H3L96_08765: Hpt domain-containing protein [K03407; EC 2.7.13.3]
H3L96_08760: response regulator [K03413]
H3L96_08755: chemotaxis protein CheX [K03409]

The pathway described above: Bacterial chemotaxis - Neisseria wadsworthii
KEGG pathway nwd02030
Class: Cellular Processes > Cell motility
